N-acetylmuramate degradation in Paraclostridium bifermentans

Class: Amino-sugar metabolism. Proteins placed by automatic annotation (unreviewed entries).

Member: N-acetylmuramic acid 6-phosphate etherase (EC 4.2.1.126). Genes: murQ (D4A35_15235, A0A5P3XIH0)
  N-acetyl-D-muramate 6-phosphate + H2O = N-acetyl-D-glucosamine 6-phosphate + (R)-lactate [RHEA:26410]
